Fatty acids biosynthesis in Stenotrophomonas maltophilia K279a

Genome GCF_000072485.1 (Gammaproteobacteria); 14 of 15 orthologous groups present.

- AccA, Acetyl-CoA carboxylase alpha subunit (COG0825; EC 6.4.1.2): SMLT_RS07145 (WP_005408731.1, 319 aa)
- AccB, Biotin carboxyl carrier protein (COG0511): SMLT_RS20185 (WP_005411252.1, 159 aa)
- AccC, Biotin carboxylase (COG0439; EC 6.3.4.14): SMLT_RS20190 (WP_005411253.1, 455 aa)
- AccD, Acetyl-CoA carboxylase beta subunit (COG0777; EC 6.4.1.2): SMLT_RS05975 (WP_012479429.1, 302 aa), SMLT_RS16255 (WP_044570654.1, 291 aa)
- FabD, Malonyl CoA-acyl carrier protein transacylase (COG0331; EC 2.3.1.39): SMLT_RS04980 (WP_012479288.1, 314 aa), SMLT_RS05955 (WP_012479425.1, 306 aa)
- FabH, 3-oxoacyl-[acyl-carrier-protein] synthase III (COG0332; EC 2.3.1.41;EC 2.3.1.180): SMLT_RS00960 (WP_004135358.1, 338 aa), SMLT_RS04970 (WP_005408309.1, 325 aa)
- FabG, 3-oxoacyl-[acyl-carrier-protein] reductase (COG1028; EC 1.1.1.100): SMLT_RS00505 (WP_005411829.1, 372 aa), SMLT_RS04985 (WP_012479289.1, 247 aa), SMLT_RS05250 (WP_012479332.1, 200 aa), SMLT_RS07780 (WP_005412811.1, 258 aa), SMLT_RS08850 (WP_005409112.1, 245 aa), SMLT_RS10020 (WP_012479967.1, 260 aa), SMLT_RS10245 (WP_012480006.1, 279 aa), SMLT_RS10605 (WP_005409469.1, 256 aa), SMLT_RS10655 (WP_005409479.1, 259 aa), SMLT_RS12420 (WP_005413520.1, 250 aa), SMLT_RS12595 (WP_012480369.1, 288 aa), SMLT_RS12855 (WP_012480415.1, 247 aa), SMLT_RS13395 (WP_012480506.1, 252 aa), SMLT_RS13850 (WP_012480580.1, 252 aa), SMLT_RS15820 (WP_005410389.1, 246 aa), SMLT_RS15905 (WP_012480860.1, 253 aa), SMLT_RS17395 (WP_012481034.1, 252 aa), SMLT_RS18485 (WP_012481178.1, 272 aa), SMLT_RS18690 (WP_005414410.1, 257 aa), SMLT_RS18820 (WP_012481221.1, 246 aa), SMLT_RS19180 (WP_005411052.1, 245 aa), SMLT_RS19470 (WP_012481308.1, 267 aa), SMLT_RS19935 (WP_005411202.1, 258 aa), SMLT_RS20390 (WP_012481431.1, 264 aa), SMLT_RS21160 (WP_005414799.1, 259 aa), SMLT_RS21590 (WP_012481595.1, 243 aa)
- FabA, 3-hydroxymyristoyl/3-hydroxydecanoyl-[acyl carrier protein] dehydratase (COG0764; EC 4.2.1.59): SMLT_RS02760 (WP_005407930.1, 171 aa), SMLT_RS07175 (WP_012479607.1, 152 aa), SMLT_RS21645 (WP_005414873.1, 561 aa)
- FabB, 3-oxoacyl-[acyl-carrier-protein] synthase (COG0304; EC 2.3.1.41): SMLT_RS02755 (WP_012479031.1, 402 aa), SMLT_RS04995 (WP_012479290.1, 420 aa), SMLT_RS21585 (WP_012481594.1, 412 aa), SMLT_RS21600 (WP_005411598.1, 394 aa)
- PaaJ, Acetyl-CoA acetyltransferase (COG0183; EC 2.3.1.9): SMLT_RS00760 (WP_012478738.1, 431 aa), SMLT_RS09890 (WP_005409292.1, 402 aa), SMLT_RS16795 (WP_005410580.1, 391 aa)
- FadB, 3-hydroxyacyl-CoA dehydrogenase (COG1250; EC 1.1.1.35): SMLT_RS09895 (WP_012479946.1, 790 aa), SMLT_RS16940 (WP_012480976.1, 687 aa)
- CaiD, Enoyl-CoA hydratase/carnithine racemase (COG1024; EC 4.2.1.17;EC 4.2.1.149): SMLT_RS01245 (WP_005411946.1, 265 aa), SMLT_RS01250 (WP_012478810.1, 391 aa), SMLT_RS06160 (WP_012479449.1, 258 aa), SMLT_RS07490 (WP_012479639.1, 260 aa), SMLT_RS09895 (WP_012479946.1, 790 aa), SMLT_RS10620 (WP_005409472.1, 262 aa), SMLT_RS10745 (WP_012480080.1, 289 aa), SMLT_RS16940 (WP_012480976.1, 687 aa)
- CaiA, Acyl-CoA dehydrogenase (COG1960; EC 1.3.99.-): SMLT_RS00935 (WP_044569360.1, 387 aa), SMLT_RS01125 (WP_012478795.1, 387 aa), SMLT_RS01240 (WP_005407684.1, 388 aa), SMLT_RS15110 (WP_005410250.1, 382 aa), SMLT_RS15940 (WP_012480864.1, 596 aa), SMLT_RS16810 (WP_012480962.1, 545 aa), SMLT_RS17370 (WP_012481031.1, 825 aa)
- AcpP, Acyl carrier protein (COG0236): SMLT_RS04990 (WP_005408313.1, 79 aa), SMLT_RS21655 (WP_005411609.1, 85 aa), SMLT_RS21660 (WP_005411610.1, 85 aa)
Not found in this genome: FabI (COG0623)
